Oxidative phosphorylation in Cryobacterium tepidiphilum

Class: Energy metabolism. Proteins placed by automatic annotation (unreviewed entries).

Member: cytochrome-c oxidase (EC 7.1.1.9). Genes: ctaD (EEJ31_07990, A0A3M8LA70)
  4 Fe(II)-[cytochrome c] + O2 + 8 H(+)(in) = 4 Fe(III)-[cytochrome c] + 2 H2O + 4 H(+)(out) [RHEA:11436]
